Organism: Dyella jiangningensis. Proteins placed by automatic annotation (unreviewed entries).

Sub-pathway: CDP-diacylglycerol from sn-glycerol 3-phosphate
Step 1 of 3: glycerol-3-phosphate 1-O-acyltransferase (EC 2.3.1.15). Genes: plsB (CA260_19445, A0A328P1X6)
  sn-glycerol 3-phosphate + an acyl-CoA = a 1-acyl-sn-glycero-3-phosphate + CoA [RHEA:15325]
Step 3 of 3: phosphatidate cytidylyltransferase (EC 2.7.7.41). Genes: CA260_05935 (A0A328PAD7)
  a 1,2-diacyl-sn-glycero-3-phosphate + CTP + H(+) = a CDP-1,2-diacyl-sn-glycerol + diphosphate [RHEA:16229]

Pathway: CDP-diacylglycerol biosynthesis (phospholipid metabolism) in Dyella jiangningensis.
